LPS lipid A biosynthesis in Candidatus Methylomirabilis lanthanidiphila

Class: Bacterial outer membrane biogenesis. Proteins placed by automatic annotation (unreviewed entries).

Member: glucosamine-1-phosphate N-acetyltransferase (EC 2.3.1.157); UDP-N-acetylglucosamine diphosphorylase (EC 2.7.7.23). Genes: glmU (MELA_01019, A0A564ZHP5)
  alpha-D-glucosamine 1-phosphate + acetyl-CoA = N-acetyl-alpha-D-glucosamine 1-phosphate + CoA + H(+) [RHEA:13725]
  N-acetyl-alpha-D-glucosamine 1-phosphate + UTP + H(+) = UDP-N-acetyl-alpha-D-glucosamine + diphosphate [RHEA:13509]
Member: UDP-3-O-(3-hydroxymyristoyl)glucosamine N-acyltransferase (EC 2.3.1.191). Genes: lpxD (MELA_02359, A0A564ZKV4)
  a UDP-3-O-[(3R)-3-hydroxyacyl]-alpha-D-glucosamine + a (3R)-hydroxyacyl-[ACP] = a UDP-2-N,3-O-bis[(3R)-3-hydroxyacyl]-alpha-D-glucosamine + holo-[ACP] + H(+) [RHEA:53836]
Member: lipid-A-disaccharide synthase (EC 2.4.1.182). Genes: lpxB (MELA_02364, A0A564ZKV5)
  a lipid X + a UDP-2-N,3-O-bis[(3R)-3-hydroxyacyl]-alpha-D-glucosamine = a lipid A disaccharide + UDP + H(+) [RHEA:67828]
